Lipid metabolism > lipid trafficking > endoplasmic reticulum-plastid lipid transfer > TGD lipid importer complex
Musa acuminata, MapMan bin assignment (PLAZA 5.0)

Identifier: 5.8.2.2
Parent bin: Lipid metabolism > lipid trafficking > endoplasmic reticulum-plastid lipid transfer
Child terms with annotated genes: Lipid metabolism > lipid trafficking > endoplasmic reticulum-plastid lipid transfer > TGD lipid importer complex > permease component TGD1 (1); Lipid metabolism > lipid trafficking > endoplasmic reticulum-plastid lipid transfer > TGD lipid importer complex > substrate binding component TGD2 (2); Lipid metabolism > lipid trafficking > endoplasmic reticulum-plastid lipid transfer > TGD lipid importer complex > ATPase component TGD3 (1)

Lipid metabolism > lipid trafficking > endoplasmic reticulum-plastid lipid transfer > TGD lipid importer complex > permease component TGD1 (1):
Ma11_g19420

Lipid metabolism > lipid trafficking > endoplasmic reticulum-plastid lipid transfer > TGD lipid importer complex > substrate binding component TGD2 (2):
Ma08_g02660, Ma10_g09320

Lipid metabolism > lipid trafficking > endoplasmic reticulum-plastid lipid transfer > TGD lipid importer complex > ATPase component TGD3 (1):
Ma01_g04320
